# Lipopolysaccharide biosynthesis - Candidatus Desulfofervidus auxilii
KEGG pathway daw00540
Organism: Candidatus Desulfofervidus auxilii (Prokaryotes > Bacteria > Thermodesulfobacteriota > Desulfofervidus)
Projected from a reference pathway through KEGG orthologs, so not all of it need apply to this organism.
Only part of this genome's gene assignments is listed here.
Class: Metabolism > Glycan biosynthesis and metabolism

Reactions
* UDP-3-O-(3-hydroxytetradecanoyl)-N-acetylglucosamine => UDP-3-O-(3-hydroxytetradecanoyl)-D-glucosamine. UDP-3-O-(3-hydroxytetradecanoyl)-N-acetylglucosamine + H2O <=> UDP-3-O-(3-hydroxytetradecanoyl)-D-glucosamine + Acetate (R04587, EC 3.5.1.108). Catalysed by UDP-3-O-[3-hydroxymyristoyl] N-acetylglucosamine deacetylase: HS1_001502.
* Lipid A disaccharide => 2,3,2'3'-Tetrakis(3-hydroxytetradecanoyl)-D-glucosaminyl-1,6-beta-D-glucosamine 1,4'-bisphosphate. ATP + Lipid A disaccharide <=> ADP + 2,3,2'3'-Tetrakis(3-hydroxytetradecanoyl)-D-glucosaminyl-1,6-beta-D-glucosamine 1,4'-bisphosphate (R04657, EC 2.7.1.130). Catalysed by tetraacyldisaccharide 4'-kinase: HS1_001256.

Other genes on the map
* HS1_000005: lipopolysaccharide heptosyltransferase III [K02849; EC 2.4.99.25]
